Porphyrin metabolism - Kangiella aquimarina
KEGG pathway kam00860
Organism: Kangiella aquimarina (Prokaryotes > Bacteria > other Gammaproteobacteria > Kangiella)
Projected from a reference pathway through KEGG orthologs, so not all of it need apply to this organism.
Only part of this genome's gene assignments is listed here.
Class: Metabolism > Metabolism of cofactors and vitamins

[Heme biosynthesis, plants and bacteria, glutamate => heme (module M00121, complete in this genome)]
1. L-Glutamate => L-Glutamyl-tRNA(Glu). tRNA(Glu) + L-Glutamate + ATP <=> L-Glutamyl-tRNA(Glu) + Diphosphate + AMP (R05578, EC 6.1.1.17). Catalysed by glutamyl-tRNA synthetase: gltX (SR900_07355).
2. L-Glutamyl-tRNA(Glu) => (S)-4-Amino-5-oxopentanoate. L-Glutamyl-tRNA(Glu) + NADPH + H+ <=> (S)-4-Amino-5-oxopentanoate + tRNA(Glu) + NADP+ (R04109, EC 1.2.1.70). Catalysed by glutamyl-tRNA reductase: hemA (SR900_11480).
3. (S)-4-Amino-5-oxopentanoate => 5-Aminolevulinate. 5-Aminolevulinate <=> (S)-4-Amino-5-oxopentanoate (R02272, EC 5.4.3.8). Catalysed by glutamate-1-semialdehyde 2,1-aminomutase: hemL (SR900_00135).
4. 5-Aminolevulinate => Porphobilinogen. 2 5-Aminolevulinate <=> Porphobilinogen + 2 H2O (R00036, EC 4.2.1.24). Catalysed by porphobilinogen synthase: hemB (SR900_01995).
5. Porphobilinogen => Hydroxymethylbilane. 4 Porphobilinogen + H2O <=> Hydroxymethylbilane + 4 Ammonia (R00084, EC 2.5.1.61). Catalysed by hydroxymethylbilane synthase: hemC (SR900_01255).
6. Hydroxymethylbilane => Uroporphyrinogen III. Hydroxymethylbilane <=> Uroporphyrinogen III + H2O (R03165, EC 4.2.1.75). Catalysed by uroporphyrinogen-III synthase: SR900_01260.
7. Uroporphyrinogen III => Coproporphyrinogen III. Uroporphyrinogen III <=> Coproporphyrinogen III + 4 CO2 (R03197, EC 4.1.1.37). Catalysed by uroporphyrinogen decarboxylase: hemE (SR900_03765).
8. Coproporphyrinogen III => Protoporphyrinogen IX. Coproporphyrinogen III + Oxygen <=> Protoporphyrinogen IX + 2 CO2 + 2 H2O (R03220, EC 1.3.3.3). Catalysed by coproporphyrinogen III oxidase: hemF (SR900_01990). Alternatively: Coproporphyrinogen III + 2 S-Adenosyl-L-methionine <=> Protoporphyrinogen IX + 2 CO2 + 2 L-Methionine + 2 5'-Deoxyadenosine (R06895, EC 1.3.98.3). Catalysed by oxygen-independent coproporphyrinogen III oxidase: hemN (SR900_11880).
9. Protoporphyrinogen IX => Protoporphyrin. Reaction R03222 or R09489 or R12605.
10. Protoporphyrin => Heme. Protoporphyrin + Fe2+ <=> Heme + 2 H+ (R00310, EC 4.98.1.1). Catalysed by protoporphyrin/coproporphyrin ferrochelatase: hemH (SR900_09350).

[Siroheme biosynthesis, glutamyl-tRNA => siroheme (module M00846, complete in this genome)]
1. L-Glutamyl-tRNA(Glu) => (S)-4-Amino-5-oxopentanoate. Reaction R04109 (hemA), as in step 2 of module M00121.
2. (S)-4-Amino-5-oxopentanoate => 5-Aminolevulinate. Reaction R02272 (hemL), as in step 3 of module M00121.
3. 5-Aminolevulinate => Porphobilinogen. Reaction R00036 (hemB), as in step 4 of module M00121.
4. Porphobilinogen => Hydroxymethylbilane. Reaction R00084 (hemC), as in step 5 of module M00121.
5. Hydroxymethylbilane => Uroporphyrinogen III. Reaction R03165 (SR900_01260), as in step 6 of module M00121.
6. Uroporphyrinogen III => Precorrin 2. 2 S-Adenosyl-L-methionine + Uroporphyrinogen III <=> 2 S-Adenosyl-L-homocysteine + Precorrin 2 (R03194, EC 2.1.1.107). Catalysed by uroporphyrin-III C-methyltransferase / precorrin-2 dehydrogenase / sirohydrochlorin ferrochelatase: cysG (SR900_10985); uroporphyrin-III C-methyltransferase: SR900_01265.
7. Precorrin 2 => Sirohydrochlorin. Precorrin 2 + NAD+ <=> Sirohydrochlorin + NADH + H+ (R03947, EC 1.3.1.76). Catalysed by uroporphyrin-III C-methyltransferase / precorrin-2 dehydrogenase / sirohydrochlorin ferrochelatase: cysG.
8. Sirohydrochlorin => Siroheme. Siroheme + 2 H+ <=> Fe2+ + Sirohydrochlorin (R02864, EC 4.99.1.4). Catalysed by uroporphyrin-III C-methyltransferase / precorrin-2 dehydrogenase / sirohydrochlorin ferrochelatase: cysG.

[Further reactions]
* Cob(II)yrinate a,c diamide => Adenosyl cobyrinate a,c diamide. 2 ATP + 2 Cob(II)yrinate a,c diamide + [Reduced NADPH---hemoprotein reductase] <=> 2 Triphosphate + 2 Adenosyl cobyrinate a,c diamide + [Oxidized NADPH---hemoprotein reductase] (R12184, EC 2.5.1.17). Catalysed by cob(I)alamin adenosyltransferase: SR900_09465.
* Coproporphyrin III => Fe-coproporphyrin III. Fe-coproporphyrin III + 2 H+ <=> Coproporphyrin III + Fe2+ (R11329, EC 4.99.1.9). Catalysed by protoporphyrin/coproporphyrin ferrochelatase: hemH.
* Cob(I)yrinate a,c diamide => Adenosyl cobyrinate a,c diamide. Cob(I)yrinate a,c diamide + ATP <=> Adenosyl cobyrinate a,c diamide + Triphosphate (R05220, EC 2.5.1.17). Catalysed by cob(I)alamin adenosyltransferase: SR900_09465.
* Uroporphyrinogen I => Coproporphyrinogen I. Uroporphyrinogen I <=> Coproporphyrinogen I + 4 CO2 (R04972, EC 4.1.1.37). Catalysed by uroporphyrinogen decarboxylase: hemE.
* Fe2+ => Fe3+. Oxygen + 4 Fe2+ + 4 H+ <=> 4 Fe3+ + 2 H2O (R00078, EC 1.16.3.1). Catalysed by bacterioferritin: bfr (SR900_06050).
* Heme => Heme O. Heme + H2O + trans,trans-Farnesyl diphosphate <=> Heme O + Diphosphate (R07411, EC 2.5.1.141). Catalysed by heme o synthase: cyoE (SR900_03295).
* Heme O => Heme A. Heme O + H2O + 2 Acceptor <=> Heme A + 2 Reduced acceptor (R07412, EC 1.17.99.9). Catalysed by heme a synthase: SR900_03290.
* Cob(I)alamin => Cobamide coenzyme. ATP + Cob(I)alamin <=> Triphosphate + Cobamide coenzyme (R01492, EC 2.5.1.17). Catalysed by cob(I)alamin adenosyltransferase: SR900_09465.
* Cobinamide => Adenosyl cobinamide. ATP + Cobinamide <=> Triphosphate + Adenosyl cobinamide (R07268, EC 2.5.1.17). Catalysed by cob(I)alamin adenosyltransferase: SR900_09465.

[Modules complete in this genome]
* Heme biosynthesis, plants and bacteria, glutamate => heme (M00121)
* Siroheme biosynthesis, glutamyl-tRNA => siroheme (M00846)
